Terpenoid backbone biosynthesis in Citrobacter portucalensis P10159
Subsystem of AGORA2 Citrobacter portucalensis P10159, a genome-scale metabolic model of Citrobacter portucalensis P10159, version 2.01. It holds 15 reactions and 9 genes.

reaction | equation | compartment | EC | gene rule | PMID
DXPS: 1-deoxy-D-xylulose 5-phosphate synthase | Glyceraldehyde 3-phosphate + proton + Pyruvate -> Carbon dioxide + 1-deoxy-D-xylulose 5-phosphate | cytosol | 4.1.3.37 | Citrobacter_portucalensis_P10159__.RAST.CDS.1677 | -
DXPRIr: 1-deoxy-D-xylulose reductoisomerase, reversible | 1-deoxy-D-xylulose 5-phosphate + proton + Nicotinamide adenine dinucleotide phosphate - reduced <-> 2-C-methyl-D-erythritol 4-phosphate + Nicotinamide adenine dinucleotide phosphate | cytosol | 1.1.1.267 | Citrobacter_portucalensis_P10159__.RAST.CDS.1876 | -
MEPCT: 2-C-methyl-D-erythritol 4-phosphate cytidylyltransferase | 2-C-methyl-D-erythritol 4-phosphate + CTP + proton -> 4-(cytidine 5-diphospho)-2-C-methyl-D-erythritol + Diphosphate | cytosol | 2.7.7.60 | Citrobacter_portucalensis_P10159__.RAST.CDS.3815 | -
CDPMEK: 4-(cytidine 5-diphospho)-2-C-methyl-D-erythritol kinase | 4-(cytidine 5-diphospho)-2-C-methyl-D-erythritol + ATP -> 2-phospho-4-(cytidine 5-diphospho)-2-C-methyl-D-erythritol + ADP + proton | cytosol | 2.7.1.148 | Citrobacter_portucalensis_P10159__.RAST.CDS.104 | -
MECDPS: 2-C-methyl-D-erythritol 2,4-cyclodiphosphate synthase | 2-phospho-4-(cytidine 5-diphospho)-2-C-methyl-D-erythritol -> 2-C-methyl-D-erythritol 2,4-cyclodiphosphate + CMP | cytosol | 4.6.1.12 | Citrobacter_portucalensis_P10159__.RAST.CDS.3816 | -
MECDPDH2: 2C-methyl-D-erythritol 2,4 cyclodiphosphate dehydratase | 2-C-methyl-D-erythritol 2,4-cyclodiphosphate + Nicotinamide adenine dinucleotide - reduced -> 1-hydroxy-2-methyl-2-(E)-butenyl 4-diphosphate + Water + Nicotinamide adenine dinucleotide | cytosol | 1.17.7.1 | Citrobacter_portucalensis_P10159__.RAST.CDS.4145 | -
DMPPS: 1-hydroxy-2-methyl-2-(E)-butenyl 4-diphosphate reductase (dmpp) | 1-hydroxy-2-methyl-2-(E)-butenyl 4-diphosphate + proton + Nicotinamide adenine dinucleotide - reduced -> Dimethylallyl diphosphate + Water + Nicotinamide adenine dinucleotide | cytosol | 1.17.1.2 | Citrobacter_portucalensis_P10159__.RAST.CDS.2034 | -
DMPPS2r: 4-hydroxy-3-methylbut-2-enyl diphosphate reductase (NADP), reversible | 1-hydroxy-2-methyl-2-(E)-butenyl 4-diphosphate + proton + Nicotinamide adenine dinucleotide phosphate - reduced <-> Dimethylallyl diphosphate + Water + Nicotinamide adenine dinucleotide phosphate | cytosol | 1.17.1.2 | Citrobacter_portucalensis_P10159__.RAST.CDS.2034 | -
IPDPS: 1-hydroxy-2-methyl-2-(E)-butenyl 4-diphosphate reductase (ipdp) | 1-hydroxy-2-methyl-2-(E)-butenyl 4-diphosphate + proton + Nicotinamide adenine dinucleotide - reduced -> Water + Isopentenyl diphosphate + Nicotinamide adenine dinucleotide | cytosol | 1.17.1.2 | Citrobacter_portucalensis_P10159__.RAST.CDS.2034 | -
GGTT: geranylgeranyltranstransferase | 2-trans,6-trans,10-trans-geranylgeranyl diphosphate(3-) + Isopentenyl diphosphate -> all-trans-Pentaprenyl diphosphate + Diphosphate | cytosol | 2.5.1.81 | Citrobacter_portucalensis_P10159__.RAST.CDS.3291 | -
PPTT: trans-pentaprenyltranstransferase | Isopentenyl diphosphate + all-trans-Pentaprenyl diphosphate -> all-trans-Hexaprenyl diphosphate + Diphosphate | cytosol | 2.5.1.90 | Citrobacter_portucalensis_P10159__.RAST.CDS.3291 | -
HEXTT: trans-hexaprenyltranstransferase | all-trans-Hexaprenyl diphosphate + Isopentenyl diphosphate -> all-trans-Heptaprenyl diphosphate + Diphosphate | cytosol | 2.5.1.30 | Citrobacter_portucalensis_P10159__.RAST.CDS.3291 | -
HETT: all-trans-Heptaprenyltransferase | all-trans-Heptaprenyl diphosphate + Isopentenyl diphosphate -> all-trans-Octaprenyl diphosphate + Diphosphate | cytosol | 2.5.1.90 | Citrobacter_portucalensis_P10159__.RAST.CDS.3291 | -
IPDPS2: isopentenyl-diphosphateNAD(P)+ oxidoreductase | 1-hydroxy-2-methyl-2-(E)-butenyl 4-diphosphate + proton + Nicotinamide adenine dinucleotide phosphate - reduced -> Water + Isopentenyl diphosphate + Nicotinamide adenine dinucleotide phosphate | cytosol | 1.17.1.2 | Citrobacter_portucalensis_P10159__.RAST.CDS.2034 | -
SDPNPT: solanesyl-diphosphate:4-hydroxybenzoate nonaprenyltransferase | 4-hydroxybenzoate + all-trans-Nonaprenyl diphosphate; solanesyl diphosphate <-> Nonaprenyl-4-hydroxybenzoate + Diphosphate | cytosol | - | Citrobacter_portucalensis_P10159__.RAST.CDS.3115 | -

Genes: Citrobacter_portucalensis_P10159__.RAST.CDS.104, Citrobacter_portucalensis_P10159__.RAST.CDS.2034, Citrobacter_portucalensis_P10159__.RAST.CDS.1876, Citrobacter_portucalensis_P10159__.RAST.CDS.1677, Citrobacter_portucalensis_P10159__.RAST.CDS.3291, Citrobacter_portucalensis_P10159__.RAST.CDS.4145, Citrobacter_portucalensis_P10159__.RAST.CDS.3816, Citrobacter_portucalensis_P10159__.RAST.CDS.3815, Citrobacter_portucalensis_P10159__.RAST.CDS.3115